Organism: Eucalyptus grandis
Source: MapMan bin assignment (MapMan 3, Phytozome 201) (part 6 of 6)

Genes assigned to this bin, continued:
LOC104441917, LOC104441923, LOC104441928, LOC104441936, LOC104441948, LOC104441956, LOC104441957, LOC104441961, LOC104441962, LOC104441980, LOC104441991, LOC104441993, LOC104442011, LOC104442014, LOC104442017, LOC104442018, LOC104442019, LOC104442023, LOC104442024, LOC104442030, LOC104442031, LOC104442033, LOC104442037, LOC104442047, LOC104442092,
LOC104442093, LOC104442096, LOC104442100, LOC104442101, LOC104442102, LOC104442108, LOC104442111, LOC104442114, LOC104442125, LOC104442147, LOC104442148, LOC104442153, LOC104442155, LOC104442165, LOC104442168, LOC104442171, LOC104442174, LOC104442177, LOC104442178, LOC104442179, LOC104442182, LOC104442186, LOC104442188, LOC104442189, LOC104442197,
LOC104442198, LOC104442267, LOC104442269, LOC104442271, LOC104442278, LOC104442280, LOC104442283, LOC104442287, LOC104442288, LOC104442299, LOC104442300, LOC104442304, LOC104442307, LOC104442308, LOC104442312, LOC104442314, LOC104442319, LOC104442323, LOC104442328, LOC104442330, LOC104442340, LOC104442346, LOC104442348, LOC104442363, LOC104442388,
LOC104442389, LOC104442393, LOC104442394, LOC104442465, LOC104442477, LOC104442523, LOC104442529, LOC104442543, LOC104442553, LOC104442560, LOC104442580, LOC104442609, LOC104442626, LOC104442631, LOC104442640, LOC104442705, LOC104442713, LOC104442715, LOC104442717, LOC104442718, LOC104442746, LOC104442846, LOC104442860, LOC104442869, LOC104442889,
LOC104442890, LOC104442904, LOC104442914, LOC104442915, LOC104442922, LOC104442931, LOC104442932, LOC104442937, LOC104442939, LOC104442961, LOC104442966, LOC104442971, LOC104442974, LOC104443002, LOC104443003, LOC104443010, LOC104443092, LOC104443106, LOC104443109, LOC104443110, LOC104443148, LOC104443165, LOC104443167, LOC104443170, LOC104443173,
LOC104443178, LOC104443180, LOC104443192, LOC104443193, LOC104443195, LOC104443198, LOC104443227, LOC104443246, LOC104443258, LOC104443272, LOC104443273, LOC104443275, LOC104443282, LOC104443287, LOC104443320, LOC104443326, LOC104443328, LOC104443337, LOC104443346, LOC104443352, LOC104443360, LOC104443364, LOC104443371, LOC104443373, LOC104443394,
LOC104443400, LOC104443405, LOC104443412, LOC104443413, LOC104443431, LOC104443437, LOC104443439, LOC104443447, LOC104443448, LOC104443453, LOC104443454, LOC104443455, LOC104443456, LOC104443460, LOC104443464, LOC104443465, LOC104443472, LOC104443475, LOC104443477, LOC104443478, LOC104443479, LOC104443483, LOC104443495, LOC104443498, LOC104443502,
LOC104443504, LOC104443512, LOC104443513, LOC104443521, LOC104443522, LOC104443523, LOC104443524, LOC104443527, LOC104443533, LOC104443535, LOC104443537, LOC104443538, LOC104443548, LOC104443552, LOC104443554, LOC104443556, LOC104443560, LOC104443566, LOC104443575, LOC104443577, LOC104443579, LOC104443592, LOC104443603, LOC104443615, LOC104443620,
LOC104443628, LOC104443635, LOC104443653, LOC104443655, LOC104443659, LOC104443663, LOC104443664, LOC104443674, LOC104443677, LOC104443685, LOC104443694, LOC104443700, LOC104443706, LOC104443708, LOC104443722, LOC104443728, LOC104443733, LOC104443736, LOC104443746, LOC104443750, LOC104443758, LOC104443763, LOC104443765, LOC104443766, LOC104443778,
LOC104443793, LOC104443820, LOC104443825, LOC104443827, LOC104443831, LOC104443837, LOC104443885, LOC104443888, LOC104443901, LOC104443902, LOC104443914, LOC104443921, LOC104443934, LOC104443935, LOC104443968, LOC104443972, LOC104443990, LOC104443995, LOC104444003, LOC104444004, LOC104444008, LOC104444018, LOC104444042, LOC104444044, LOC104444069,
LOC104444082, LOC104444083, LOC104444097, LOC104444098, LOC104444109, LOC104444112, LOC104444113, LOC104444145, LOC104444149, LOC104444162, LOC104444173, LOC104444179, LOC104444183, LOC104444185, LOC104444187, LOC104444188, LOC104444190, LOC104444200, LOC104444201, LOC104444225, LOC104444233, LOC104444236, LOC104444245, LOC104444248, LOC104444255,
LOC104444273, LOC104444279, LOC104444284, LOC104444285, LOC104444286, LOC104444290, LOC104444292, LOC104444295, LOC104444310, LOC104444320, LOC104444348, LOC104444369, LOC104444383, LOC104444386, LOC104444387, LOC104444388, LOC104444407, LOC104444410, LOC104444416, LOC104444431, LOC104444432, LOC104444437, LOC104444438, LOC104444439, LOC104444441,
LOC104444450, LOC104444458, LOC104444480, LOC104444506, LOC104444519, LOC104444529, LOC104444533, LOC104444536, LOC104444540, LOC104444541, LOC104444542, LOC104444590, LOC104444596, LOC104444606, LOC104444619, LOC104444622, LOC104444669, LOC104444676, LOC104444686, LOC104444687, LOC104444688, LOC104444689, LOC104444690, LOC104444694, LOC104444695,
LOC104444745, LOC104444749, LOC104444770, LOC104444779, LOC104444791, LOC104444792, LOC104444812, LOC104444828, LOC104444837, LOC104444844, LOC104444845, LOC104444883, LOC104444887, LOC104444889, LOC104444904, LOC104444908, LOC104444931, LOC104444953, LOC104444979, LOC104444987, LOC104444989, LOC104445005, LOC104445013, LOC104445014, LOC104445033,
LOC104445063, LOC104445076, LOC104445103, LOC104445134, LOC104445220, LOC104445221, LOC104445227, LOC104445228, LOC104445229, LOC104445230, LOC104445231, LOC104445242, LOC104445244, LOC104445248, LOC104445252, LOC104445261, LOC104445295, LOC104445304, LOC104445307, LOC104445308, LOC104445310, LOC104445314, LOC104445336, LOC104445350, LOC104445397,
LOC104445404, LOC104445415, LOC104445437, LOC104445476, LOC104445483, LOC104445505, LOC104445524, LOC104445526, LOC104445548, LOC104445572, LOC104445575, LOC104445585, LOC104445586, LOC104445587, LOC104445589, LOC104445596, LOC104445598, LOC104445607, LOC104445608, LOC104445611, LOC104445620, LOC104445656, LOC104445657, LOC104445674, LOC104445679,
LOC104445680, LOC104445704, LOC104445707, LOC104445719, LOC104445721, LOC104445732, LOC104445779, LOC104445782, LOC104445787, LOC104445791, LOC104445817, LOC104445825, LOC104445831, LOC104445840, LOC104445841, LOC104445843, LOC104445849, LOC104445852, LOC104445854, LOC104445859, LOC104445862, LOC104445885, LOC104445887, LOC104445900, LOC104445915,
LOC104445946, LOC104445952, LOC104445958, LOC104445995, LOC104446001, LOC104446011, LOC104446036, LOC104446068, LOC104446081, LOC104446095, LOC104446112, LOC104446114, LOC104446118, LOC104446119, LOC104446135, LOC104446160, LOC104446175, LOC104446259, LOC104446267, LOC104446314, LOC104446349, LOC104446350, LOC104446360, LOC104446452, LOC104446460,
LOC104446503, LOC104446541, LOC104446561, LOC104446584, LOC104446592, LOC104446598, LOC104446615, LOC104446625, LOC104446674, LOC104446691, LOC104446717, LOC104446721, LOC104446732, LOC104446737, LOC104446777, LOC104446787, LOC104446829, LOC104446909, LOC104446934, LOC104446943, LOC104446946, LOC104446973, LOC104447017, LOC104447049, LOC104447070,
LOC104447100, LOC104447106, LOC104447117, LOC104447206, LOC104447214, LOC104447216, LOC104447225, LOC104447270, LOC104447271, LOC104447274, LOC104447277, LOC104447279, LOC104447281, LOC104447283, LOC104447378, LOC104447390, LOC104447391, LOC104447400, LOC104447455, LOC104447519, LOC104447549, LOC104447596, LOC104447614, LOC104447615, LOC104447704,
LOC104447724, LOC104447726, LOC104447727, LOC104447732, LOC104447733, LOC104447734, LOC104447737, LOC104447753, LOC104447754, LOC104447760, LOC104447771, LOC104447775, LOC104447777, LOC104447793, LOC104447794, LOC104447796, LOC104447812, LOC104447813, LOC104447818, LOC104447826, LOC104447835, LOC104447849, LOC104447871, LOC104447879, LOC104447900,
LOC104447903, LOC104447904, LOC104447906, LOC104447907, LOC104447909, LOC104447910, LOC104447934, LOC104447935, LOC104447948, LOC104447983, LOC104447991, LOC104447993, LOC104447994, LOC104447995, LOC104448009, LOC104448014, LOC104448016, LOC104448018, LOC104448051, LOC104448056, LOC104448068, LOC104448074, LOC104448082, LOC104448116, LOC104448126,
LOC104448140, LOC104448142, LOC104448156, LOC104448171, LOC104448172, LOC104448173, LOC104448174, LOC104448176, LOC104448180, LOC104448216, LOC104448220, LOC104448225, LOC104448226, LOC104448234, LOC104448239, LOC104448240, LOC104448245, LOC104448251, LOC104448260, LOC104448302, LOC104448319, LOC104448330, LOC104448334, LOC104448336, LOC104448340,
LOC104448350, LOC104448357, LOC104448378, LOC104448389, LOC104448394, LOC104448400, LOC104448402, LOC104448404, LOC104448405, LOC104448407, LOC104448411, LOC104448436, LOC104448440, LOC104448448, LOC104448459, LOC104448465, LOC104448472, LOC104448476, LOC104448490, LOC104448494, LOC104448495, LOC104448497, LOC104448511, LOC104448512, LOC104448521,
LOC104448531, LOC104448541, LOC104448551, LOC104448552, LOC104448554, LOC104448600, LOC104448602, LOC104448603, LOC104448608, LOC104448612, LOC104448617, LOC104448636, LOC104448639, LOC104448656, LOC104448663, LOC104448668, LOC104448670, LOC104448680, LOC104448685, LOC104448687, LOC104448702, LOC104448704, LOC104448725, LOC104448741, LOC104448743,
LOC104448744, LOC104448746, LOC104448751, LOC104448754, LOC104448768, LOC104448769, LOC104448775, LOC104448778, LOC104448805, LOC104448820, LOC104448822, LOC104448824, LOC104448828, LOC104448835, LOC104448836, LOC104448848, LOC104448850, LOC104448851, LOC104448857, LOC104448867, LOC104448872, LOC104448873, LOC104448882, LOC104448884, LOC104448901,
LOC104448910, LOC104448912, LOC104448924, LOC104448940, LOC104448946, LOC104448984, LOC104448987, LOC104449002, LOC104449021, LOC104449024, LOC104449027, LOC104449034, LOC104449035, LOC104449042, LOC104449043, LOC104449044, LOC104449047, LOC104449048, LOC104449067, LOC104449069, LOC104449075, LOC104449079, LOC104449081, LOC104449091, LOC104449092,
LOC104449103, LOC104449108, LOC104449113, LOC104449122, LOC104449129, LOC104449130, LOC104449134, LOC104449138, LOC104449158, LOC104449160, LOC104449169, LOC104449172, LOC104449173, LOC104449178, LOC104449187, LOC104449196, LOC104449202, LOC104449207, LOC104449216, LOC104449223, LOC104449228, LOC104449233, LOC104449237, LOC104449239, LOC104449241,
LOC104449245, LOC104449252, LOC104449253, LOC104449258, LOC104449260, LOC104449273, LOC104449292, LOC104449293, LOC104449294, LOC104449301, LOC104449319, LOC104449322, LOC104449333, LOC104449336, LOC104449349, LOC104449353, LOC104449364, LOC104449378, LOC104449380, LOC104449398, LOC104449402, LOC104449411, LOC104449415, LOC104449420, LOC104449428,
LOC104449430, LOC104449431, LOC104449435, LOC104449437, LOC104449438, LOC104449444, LOC104449449, LOC104449450, LOC104449453, LOC104449454, LOC104449464, LOC104449465, LOC104449468, LOC104449474, LOC104449493, LOC104449495, LOC104449503, LOC104449504, LOC104449516, LOC104449522, LOC104449525, LOC104449534, LOC104449536, LOC104449561, LOC104449569,
LOC104449571, LOC104449576, LOC104449583, LOC104449591, LOC104449592, LOC104449605, LOC104449627, LOC104449641, LOC104449661, LOC104449673, LOC104449676, LOC104449678, LOC104449684, LOC104449685, LOC104449687, LOC104449689, LOC104449693, LOC104449698, LOC104449712, LOC104449722, LOC104449735, LOC104449737, LOC104449738, LOC104449739, LOC104449742,
LOC104449750, LOC104449765, LOC104449780, LOC104449789, LOC104449791, LOC104449798, LOC104449808, LOC104449809, LOC104449812, LOC104449827, LOC104449829, LOC104449843, LOC104449850, LOC104449858, LOC104449864, LOC104449866, LOC104449868, LOC104449877, LOC104449903, LOC104449904, LOC104449910, LOC104449911, LOC104449914, LOC104449921, LOC104449925,
LOC104449926, LOC104449935, LOC104449943, LOC104449944, LOC104449946, LOC104449964, LOC104449968, LOC104449970, LOC104449976, LOC104449977, LOC104449994, LOC104450002, LOC104450010, LOC104450019, LOC104450022, LOC104450037, LOC104450038, LOC104450044, LOC104450049, LOC104450063, LOC104450069, LOC104450072, LOC104450083, LOC104450090, LOC104450092,
LOC104450094, LOC104450098, LOC104450105, LOC104450108, LOC104450110, LOC104450117, LOC104450118, LOC104450127, LOC104450130, LOC104450138, LOC104450148, LOC104450149, LOC104450150, LOC104450156, LOC104450158, LOC104450159, LOC104450163, LOC104450184, LOC104450186, LOC104450208, LOC104450214, LOC104450231, LOC104450233, LOC104450234, LOC104450242,
LOC104450244, LOC104450250, LOC104450251, LOC104450252, LOC104450255, LOC104450256, LOC104450265, LOC104450271, LOC104450278, LOC104450280, LOC104450281, LOC104450297, LOC104450307, LOC104450310, LOC104450311, LOC104450314, LOC104450320, LOC104450323, LOC104450328, LOC104450333, LOC104450350, LOC104450362, LOC104450364, LOC104450366, LOC104450368,
LOC104450373, LOC104450380, LOC104450381, LOC104450404, LOC104450411, LOC104450415, LOC104450432, LOC104450438, LOC104450446, LOC104450448, LOC104450452, LOC104450462, LOC104450487, LOC104450488, LOC104450491, LOC104450492, LOC104450500, LOC104450501, LOC104450503, LOC104450504, LOC104450509, LOC104450514, LOC104450517, LOC104450527, LOC104450542,
LOC104450550, LOC104450553, LOC104450555, LOC104450556, LOC104450558, LOC104450561, LOC104450570, LOC104450573, LOC104450576, LOC104450582, LOC104450587, LOC104450598, LOC104450611, LOC104450617, LOC104450626, LOC104450629, LOC104450651, LOC104450652, LOC104450653, LOC104450657, LOC104450661, LOC104450664, LOC104450665, LOC104450673, LOC104450677,
LOC104450678, LOC104450688, LOC104450690, LOC104450696, LOC104450719, LOC104450721, LOC104450731, LOC104450736, LOC104450743, LOC104450750, LOC104450755, LOC104450771, LOC104450772, LOC104450774, LOC104450776, LOC104450778, LOC104450786, LOC104450798, LOC104450807, LOC104450826, LOC104450836, LOC104450841, LOC104450845, LOC104450853, LOC104450858,
LOC104450865, LOC104450910, LOC104450919, LOC104450932, LOC104450935, LOC104450937, LOC104450939, LOC104450959, LOC104450960, LOC104450963, LOC104450964, LOC104450966, LOC104450977, LOC104451002, LOC104451003, LOC104451005, LOC104451017, LOC104451021, LOC104451024, LOC104451032, LOC104451043, LOC104451050, LOC104451052, LOC104451059, LOC104451063,
LOC104451070, LOC104451075, LOC104451103, LOC104451104, LOC104451128, LOC104451135, LOC104451216, LOC104451221, LOC104451230, LOC104451231, LOC104451235, LOC104451239, LOC104451241, LOC104451287, LOC104451300, LOC104451462, LOC104451463, LOC104451510, LOC104451511, LOC104451528, LOC104451548, LOC104451581, LOC104451594, LOC104451595, LOC104451608,
LOC104451654, LOC104451655, LOC104451677, LOC104451678, LOC104451679, LOC104451682, LOC104451686, LOC104451687, LOC104451688, LOC104451691, LOC104451692, LOC104451693, LOC104451694, LOC104451768, LOC104451771, LOC104451773, LOC104451783, LOC104451812, LOC104451827, LOC104451839, LOC104451871, LOC104451882, LOC104451904, LOC104451929, LOC104451951,
LOC104451988, LOC104452000, LOC104452008, LOC104452010, LOC104452052, LOC104452054, LOC104452055, LOC104452056, LOC104452061, LOC104452065, LOC104452083, LOC104452106, LOC104452109, LOC104452110, LOC104452113, LOC104452117, LOC104452120, LOC104452126, LOC104452132, LOC104452160, LOC104452167, LOC104452172, LOC104452173, LOC104452177, LOC104452178,
LOC104452190, LOC104452209, LOC104452210, LOC104452217, LOC104452244, LOC104452245, LOC104452315, LOC104452330, LOC104452374, LOC104452398, LOC104452399, LOC104452400, LOC104452401, LOC104452406, LOC104452408, LOC104452415, LOC104452429, LOC104452431, LOC104452439, LOC104452446, LOC104452456, LOC104452467, LOC104452469, LOC104452483, LOC104452514,
LOC104452537, LOC104452551, LOC104452590, LOC104452595, LOC104452632, LOC104452634, LOC104452657, LOC104452670, LOC104452690, LOC104452696, LOC104452702, LOC104452725, LOC104452727, LOC104452729, LOC104452739, LOC104452742, LOC104452789, LOC104452812, LOC104452834, LOC104452851, LOC104452858, LOC104452866, LOC104452873, LOC104452900, LOC104452906,
LOC104452909, LOC104452912, LOC104452913, LOC104452930, LOC104452942, LOC104452957, LOC104452962, LOC104452984, LOC104453024, LOC104453049, LOC104453052, LOC104453056, LOC104453059, LOC104453060, LOC104453074, LOC104453075, LOC104453089, LOC104453102, LOC104453107, LOC104453110, LOC104453118, LOC104453127, LOC104453149, LOC104453154, LOC104453163,
LOC104453186, LOC104453206, LOC104453207, LOC104453224, LOC104453227, LOC104453239, LOC104453293, LOC104453295, LOC104453309, LOC104453313, LOC104453329, LOC104453349, LOC104453352, LOC104453359, LOC104453370, LOC104453376, LOC104453378, LOC104453380, LOC104453385, LOC104453396, LOC104453400, LOC104453401, LOC104453402, LOC104453404, LOC104453410,
LOC104453413, LOC104453416, LOC104453432, LOC104453434, LOC104453439, LOC104453454, LOC104453465, LOC104453474, LOC104453502, LOC104453513, LOC104453514, LOC104453522, LOC104453530, LOC104453536, LOC104453543, LOC104453551, LOC104453557, LOC104453568, LOC104453569, LOC104453589, LOC104453601, LOC104453611, LOC104453614, LOC104453617, LOC104453639,
LOC104453654, LOC104453660, LOC104453669, LOC104453675, LOC104453687, LOC104453689, LOC104453692, LOC104453696, LOC104453708, LOC104453717, LOC104453718, LOC104453720, LOC104453722, LOC104453737, LOC104453738, LOC104453743, LOC104453781, LOC104453783, LOC104453784, LOC104453787, LOC104453790, LOC104453793, LOC104453794, LOC104453805, LOC104453806,
LOC104453808, LOC104453809, LOC104453811, LOC104453820, LOC104453824, LOC104453829, LOC104453838, LOC104453839, LOC104453851, LOC104453852, LOC104453872, LOC104453877, LOC104453880, LOC104453903, LOC104453918, LOC104453922, LOC104453959, LOC104453965, LOC104453970, LOC104453982, LOC104453992, LOC104454002, LOC104454008, LOC104454012, LOC104454019,
LOC104454024, LOC104454025, LOC104454026, LOC104454031, LOC104454032, LOC104454037, LOC104454052, LOC104454053, LOC104454068, LOC104454076, LOC104454083, LOC104454096, LOC104454101, LOC104454111, LOC104454113, LOC104454122, LOC104454130, LOC104454133, LOC104454135, LOC104454146, LOC104454150, LOC104454155, LOC104454164, LOC104454167, LOC104454180,
LOC104454186, LOC104454188, LOC104454195, LOC104454202, LOC104454213, LOC104454217, LOC104454232, LOC104454245, LOC104454246, LOC104454250, LOC104454251, LOC104454261, LOC104454271, LOC104454276, LOC104454281, LOC104454282, LOC104454286, LOC104454287, LOC104454296, LOC104454299, LOC104454325, LOC104454346, LOC104454349, LOC104454364, LOC104454371,
LOC104454379, LOC104454380, LOC104454385, LOC104454390, LOC104454409, LOC104454410, LOC104454422, LOC104454423, LOC104454424, LOC104454428, LOC104454430, LOC104454436, LOC104454437, LOC104454438, LOC104454441, LOC104454450, LOC104454451, LOC104454465, LOC104454476, LOC104454481, LOC104454495, LOC104454498, LOC104454505, LOC104454509, LOC104454517,
LOC104454519, LOC104454521, LOC104454528, LOC104454536, LOC104454540, LOC104454544, LOC104454552, LOC104454561, LOC104454568, LOC104454570, LOC104454575, LOC104454581, LOC104454583, LOC104454584, LOC104454595, LOC104454612, LOC104454640, LOC104454650, LOC104454654, LOC104454682, LOC104454685, LOC104454717, LOC104454742, LOC104454747, LOC104454760,
LOC104454931, LOC104454938, LOC104454942, LOC104454956, LOC104455016, LOC104455025, LOC104455087, LOC104455098, LOC104455112, LOC104455118, LOC104455155, LOC104455214, LOC104455218, LOC104455241, LOC104455243, LOC104455245, LOC104455246, LOC104455289, LOC104455315, LOC104455366, LOC104455372, LOC104455418, LOC104455445, LOC104455525, LOC104455550,
LOC104455560, LOC104455567, LOC104455574, LOC104455630, LOC104455635, LOC104455658, LOC104455694, LOC104455706, LOC104455710, LOC104455722, LOC104455723, LOC104455724, LOC104455727, LOC104455728, LOC104455734, LOC104455738, LOC104455743, LOC104455750, LOC104455755, LOC104455756, LOC104455770, LOC104455771, LOC104455806, LOC104455807, LOC104455833,
LOC104455836, LOC104455937, LOC104455977, LOC104455990, LOC104455996, LOC104456002, LOC104456009, LOC104456016, LOC104456026, LOC104456042, LOC104456061, LOC104456071, LOC104456075, LOC104456076, LOC104456077, LOC104456079, LOC104456094, LOC104456107, LOC104456120, LOC104456121, LOC104456125, LOC104456126, LOC104456127, LOC104456128, LOC104456130,
LOC104456132, LOC104456134, LOC104456140, LOC104456142, LOC104456160, LOC104456191, LOC104456193, LOC104456198, LOC104456209, LOC104456225, LOC104456227, LOC104456229, LOC104456241, LOC104456244, LOC104456245, LOC104456246, LOC104456253, LOC104456266, LOC104456275, LOC104456276, LOC104456278, LOC104456279, LOC104456307, LOC104456308, LOC104456310,
LOC104456331, LOC104456332, LOC104456368, LOC104456373, LOC104456377, LOC104456392, LOC104456396, LOC104456412, LOC104456420, LOC104456434, LOC104456436, LOC104456438, LOC104456439, LOC104456447, LOC104456448, LOC104456450, LOC104456452, LOC104456484, LOC104456486, LOC104456487, LOC104456488, LOC104456490, LOC104456502, LOC104456503, LOC104456510,
LOC104456512, LOC104456530, LOC104456536, LOC104456542, LOC104456546, LOC104456551, LOC104456552, LOC104456553, LOC104456555, LOC104456561, LOC104456600, LOC104456613, LOC104456614, LOC104456633, LOC104456639, LOC104456641, LOC104456644, LOC104456645, LOC104456646, LOC104456651, LOC104456655, LOC104456657, LOC104456664, LOC104456673, LOC104456675,
LOC104456683, LOC104456684, LOC104456689, LOC104456705, LOC104456709, LOC104456717, LOC104456719, LOC104456721, LOC104456722, LOC104456723, LOC104456727, LOC104456733, LOC104456745, LOC104456746, LOC104456748, LOC104456781, LOC104456785, LOC104456820, LOC104456827, LOC104456831, LOC104456870, LOC104456877, LOC104456897, LOC104456901, LOC104456902,
LOC104456903, LOC104456912, LOC104456913, LOC104456914, LOC104456927, LOC104456928, LOC104456934, LOC104456936, LOC104456974, LOC104456980, LOC104456981, LOC104456984, LOC104456989, LOC104456996, LOC104457001, LOC104457003, LOC104457005, LOC104457007, LOC104457016, LOC104457018, LOC104457019, LOC104457035, LOC104457044, LOC104457073, LOC104457078,
LOC104457097, LOC104457101, LOC104457104, LOC104457120, LOC104457131, LOC104457140, LOC104457155, LOC104457164, LOC104457177, LOC104457222, LOC104457235, LOC104457236, LOC104457237, LOC104457248, LOC104457257, LOC104457267, LOC104457268, LOC104457270, LOC104457273, LOC104457284, LOC104457296, LOC104457300, LOC104457328, LOC104457356, LOC104457377,
LOC104457383, LOC104457385, LOC104457386, LOC104457403, LOC108953813, LOC108953883, LOC108954135, LOC108954325, LOC108954487, LOC108954579, LOC108954648, LOC108954923, LOC108954958, LOC108955181, LOC108955197, LOC108955245, LOC108955351, LOC108955389, LOC108955412, LOC108955481, LOC108955587, LOC108955632, LOC108955672, LOC108955752, LOC108955759,
LOC108955809, LOC108956000, LOC108956025, LOC108956035, LOC108956046, LOC108956270, LOC108956322, LOC108956381, LOC108956382, LOC108956710, LOC108956773, LOC108956848, LOC108956981, LOC108957051, LOC108957407, LOC108957437, LOC108957608, LOC108957680, LOC108957707, LOC108957730, LOC108957750, LOC108957752, LOC108957762, LOC108957798, LOC108957812,
LOC108958277, LOC108958290, LOC108958504, LOC108958513, LOC108958604, LOC108958954, LOC108959095, LOC108959114, LOC108959150, LOC108959151, LOC108959162, LOC108959176, LOC108959185, LOC108959204, LOC108959235, LOC108959383, LOC108959566, LOC108959613, LOC108959772, LOC108959837, LOC108960012, LOC108960015, LOC108960050, LOC108960154, LOC108960182,
LOC108960189, LOC108960195, LOC108960259, LOC108960331, LOC108960505, LOC108960574, LOC108960581, LOC108960623, LOC108960629, LOC108960818, LOC108960911, LOC108960930, LOC108960967, LOC108961014, LOC108961079, LOC108961156, LOC120285861, LOC120285894, LOC120285906, LOC120286767, LOC120287114, LOC120287245, LOC120287594, LOC120287607, LOC120287650,
LOC120288225, LOC120288290, LOC120288525, LOC120288684, LOC120288819, LOC120289032, LOC120289522, LOC120289625, LOC120289817, LOC120289985, LOC120290018, LOC120290205, LOC120290285, LOC120290590, LOC120290849, LOC120291270, LOC120291480, LOC120291815, LOC120291831, LOC120292059, LOC120293268, LOC120293460, LOC120293553, LOC120293865, LOC120293882,
LOC120294371, LOC120294610, LOC120294663, LOC120294942, LOC120294943, LOC120294948, LOC120294982, LOC120295747, LOC120296138, LOC120296139, LOC120296396, MED11, XM_030621837.1, XM_030621851.1, XM_030622936.1, XM_030623052.1, XM_030623089.1, XM_030623602.1, XM_030623910.1, XM_030623994.1, XM_030624171.1, XM_030624226.1, XM_030624290.1, XM_030624337.1, XM_030624361.1,
XM_030624365.1, XM_030624380.1, XM_030624637.1, XM_030624656.1, XM_030624816.1, XM_030624994.1, XM_030625313.1, XM_030625314.1, XM_030625396.1, XM_030625431.1, XM_030625548.1, XM_030625559.1, XM_030625599.1, XM_030625677.1, XM_030625991.1, XM_030626005.1, XM_030626213.1, XM_030626257.1, XM_030626360.1, XM_030626397.1, XM_030626424.1, XM_030626489.1, XM_030626491.1, XM_030626492.1, XM_030626653.1,
XM_030626665.1, XM_030626894.1, XM_030626901.1, XM_030626902.1, XM_030627040.1, XM_030627145.1, XM_030627181.1, XM_030627289.1, XM_030628093.1, XM_030628129.1, XM_030628187.1, XM_030628238.1, XM_030628543.1, XM_030628641.1, XM_030628758.1, XM_030628786.1, XM_030628899.1, XM_030629007.1, XM_030629015.1, XM_030629156.1, XM_030629334.1, XM_030629362.1, XM_030629422.1, XM_030629543.1, XM_030630065.1,
XM_030630068.1, XM_030630308.1, XM_030630352.1, XM_030630524.1, XM_030630629.1, XM_030630710.1, XM_030630732.1, XM_030630770.1, XM_030630956.1, XM_030630982.1, XM_030631094.1, XM_030631152.1, XM_030631861.1, XM_030632320.1, XM_030632373.1, XM_030632394.1, XM_030632435.1, XM_030632616.1, XM_030632792.1, XM_030632891.1, XM_030632904.1, XM_030632908.1, XM_030633003.1, XM_030633053.1, XM_030633098.1,
XM_030633155.1, XM_030633269.1, XM_030633327.1, XM_030633366.1, XM_030633431.1, XM_030633485.1, XM_030633577.1, XM_030633809.1, XM_030633885.1, XM_030633960.1, XM_030634101.1, XM_030634136.1, XM_030634159.1, XM_030634214.1, XM_030634294.1, XM_030634437.1, XM_030634504.1, XM_030634536.1, XM_030634584.1, XM_030634695.1, XM_030634842.1, XM_030635088.1, XM_030635097.1, XM_030635295.1, XM_030635546.1,
XM_030635726.1, XM_030635968.1, XM_030636025.1, XM_030636044.1, XM_030636210.1, XM_030636217.1, XM_030636385.1, XM_030636419.1, XM_030636501.1, XM_030636511.1, XM_030636567.1, XM_030636762.1, XM_030636881.1, XM_030636885.1, XM_030636886.1, XM_030636987.1, XM_030637163.1, XM_030637294.1, XM_030637435.1, XM_030637507.1, XM_030637651.1, XM_030637877.1, XM_030637938.1, XM_030637956.1, XM_030638142.1,
XM_030638251.1, XM_030638257.1, XM_030638334.1, XM_030639553.1, XM_030639590.1, XM_030639716.1, XM_030640017.1, XM_030640111.1, XM_030640201.1, XM_030640280.1, XM_030640300.1, XM_030640305.1, XM_030640384.1, XM_030640408.1, XM_030640652.1, XM_030640893.1, XM_030640977.1, XM_030641046.1, XM_030641091.1, XM_030641126.1, XM_030641140.1, XM_030641435.1, XM_030641535.1, XM_030641537.1, XM_030641630.1,
XM_030641683.1, XM_030642289.1, XM_030642523.1, XM_030642632.1, XM_030642705.1, XM_030642735.1, XM_030642889.1, XM_030643124.1, XM_030643593.1, XM_030643720.1, XM_030643725.1, XM_030643768.1, XM_030643951.1, XM_030644194.1, XM_030644361.1, XM_030644570.1, XM_030645015.1, XM_030645139.1, XM_030645274.1, XM_030645280.1, XM_030645344.1, XM_030645377.1, XM_030645489.1, XM_030645657.1, XM_030645685.1,
XM_030645849.1, XM_030645929.1, XM_030646052.1, XM_030646053.1, XM_030646061.1, XM_030646107.1, XM_030646163.1, XM_030646251.1, XM_030646289.1, XM_030646367.1, XM_030646806.1, XM_030647078.1, XM_030647196.1, XM_030647288.1, XM_030647294.1, XM_030647322.1, XM_030647385.1, XM_030647481.1, XM_030647570.1, XM_030647712.1, XM_030647742.1, XM_030647764.1, XM_030648030.1, XM_030648208.1, XM_030648295.1,
XM_030648387.1, XM_030648465.1, XM_030648624.1, XM_030648642.1, XM_030648732.1, XM_030648758.1, XM_030648810.1, XM_030648935.1, XM_030648956.1, XM_030649887.1, XM_030650003.1, XM_030650033.1, XM_030650082.1, XM_030650103.1, XM_030650601.1, XM_030650629.1, XM_030650676.1, XM_030650726.1, XM_030650866.1, XM_030650887.1, XM_030651249.1, XM_030651253.1, XM_030651530.1, XM_030651636.1, XM_030651646.1,
XM_030651721.1, XM_030651803.1, XM_030651804.1, XM_030652092.1, XM_030652161.1, XM_030652233.1, XM_030652355.1, XM_030652380.1, XM_030652601.1, XM_030652612.1, XM_030652622.1, XM_030652658.1, XM_030652861.1, XM_030652947.1, XM_030653576.1, XM_030653621.1, XM_030653647.1, XM_030653743.1, XM_030653870.1, XM_030654242.1, XM_030654274.1, XM_030654332.1, XM_030654549.1, XM_030654640.1, XM_030654733.1,
XM_030654838.1, XM_030654877.1, XM_030655327.1

Further genes annotated to more specific terms (1):
unknown001

MapMan bin: not assigned > unknown
Identifier: 35.2
Parent bin: not assigned
Child terms with annotated genes: not assigned > unknown (1)
